# Predicted complex NSF-OPTN-STX12
Organism: Homo sapiens
Complex Portal accession: CPX-21169

Components:
1. NSF (Vesicle-fusing ATPase, UniProt P46459)
2. STX12 (Syntaxin-12, UniProt Q86Y82)
3. OPTN (Optineurin, UniProt Q96CV9)

hu.MAP: huMAP3_04869.1
Evidence: machine learning method evidence used in automatic assertion (ECO:0008004)